# Fatty acid elongation - Pyrus x bretschneideri (Chinese white pear)
KEGG pathway pxb00062
Organism: Pyrus x bretschneideri (Chinese white pear) (Eukaryotes > Plants > Eudicots > Rose family)
Genes are placed on KEGG's reference pathway by orthology. The organism may not use every step.
Class: Metabolism > Lipid metabolism

## Reactions
* trans-2,3-Dehydroacyl-CoA => Acyl-CoA. Acyl-CoA + NADP+ <=> trans-2,3-Dehydroacyl-CoA + NADPH + H+ (R07162, EC 1.3.1.38). Catalysed by mitochondrial enoyl-[acyl-carrier protein] reductase / trans-2-enoyl-CoA reductase: 103942650, 103948912.
* trans-Hex-2-enoyl-CoA => Hexanoyl-CoA. trans-Hex-2-enoyl-CoA + NADPH + H+ <=> Hexanoyl-CoA + NADP+ (R06985, EC 1.3.1.38). Catalysed by mitochondrial enoyl-[acyl-carrier protein] reductase / trans-2-enoyl-CoA reductase: 103942650, 103948912.
* trans-Oct-2-enoyl-CoA => Octanoyl-CoA. Octanoyl-CoA + NADP+ <=> trans-Oct-2-enoyl-CoA + NADPH + H+ (R03776, EC 1.3.1.38). Catalysed by mitochondrial enoyl-[acyl-carrier protein] reductase / trans-2-enoyl-CoA reductase: 103942650, 103948912.
* trans-Dec-2-enoyl-CoA => Decanoyl-CoA. Decanoyl-CoA + NADP+ <=> trans-Dec-2-enoyl-CoA + NADPH + H+ (R04753, EC 1.3.1.38). Catalysed by mitochondrial enoyl-[acyl-carrier protein] reductase / trans-2-enoyl-CoA reductase: 103942650, 103948912.
* 2-trans-Dodecenoyl-CoA => Lauroyl-CoA. Lauroyl-CoA + NADP+ <=> 2-trans-Dodecenoyl-CoA + NADPH + H+ (R03856, EC 1.3.1.38). Catalysed by mitochondrial enoyl-[acyl-carrier protein] reductase / trans-2-enoyl-CoA reductase: 103942650, 103948912.
* trans-Tetradec-2-enoyl-CoA => Tetradecanoyl-CoA. Tetradecanoyl-CoA + NADP+ <=> trans-Tetradec-2-enoyl-CoA + NADPH + H+ (R03989, EC 1.3.1.38). Catalysed by mitochondrial enoyl-[acyl-carrier protein] reductase / trans-2-enoyl-CoA reductase: 103942650, 103948912.
* trans-Hexadec-2-enoyl-CoA => Palmitoyl-CoA. Palmitoyl-CoA + NADP+ <=> trans-Hexadec-2-enoyl-CoA + NADPH + H+ (R01278, EC 1.3.1.38). Catalysed by mitochondrial enoyl-[acyl-carrier protein] reductase / trans-2-enoyl-CoA reductase: 103942650, 103948912.
* Palmitoyl-CoA => Hexadecanoic acid. Palmitoyl-CoA + H2O <=> CoA + Hexadecanoic acid (R01274, EC 3.1.2.2, 3.1.2.22). Catalysed by acyl-coenzyme A thioesterase 1/2/4: 103932518, 103932519; palmitoyl-protein thioesterase: 103927339, 103927345, 103939339, 103934112.
* Malonyl-CoA + Very-long-chain acyl-CoA => Very-long-chain 3-oxoacyl-CoA. Very-long-chain acyl-CoA + Malonyl-CoA <=> Very-long-chain 3-oxoacyl-CoA + CO2 + CoA (R10825, EC 2.3.1.199). Catalysed by 3-ketoacyl-CoA synthase: 103929791, 103940571, 103952998, 103928831, 103927922, 103927574, 103928579, 103949661, 103940278, 103948354, 103948356, 103939135, 103933989, 103947523, 103948450, 103941306, 103948938, 103946444, 103946445, 103935476, 103936759, 103936767, 103942916, 103947140, 103939811, 103954810, 103955399, 103947136, 108865656, 103966995, 103965073, 103963004, 103956371, 103945678, 103928578.
* Very-long-chain 3-oxoacyl-CoA => Very-long-chain (3R)-3-hydroxyacyl-CoA. Very-long-chain (3R)-3-hydroxyacyl-CoA + NADP+ <=> Very-long-chain 3-oxoacyl-CoA + NADPH + H+ (R10826, EC 1.1.1.330). Catalysed by 17beta-estradiol 17-dehydrogenase / very-long-chain 3-oxoacyl-CoA reductase: 103949861, 103949862, 103949864.
* Very-long-chain (3R)-3-hydroxyacyl-CoA => Very-long-chain trans-2,3-dehydroacyl-CoA. Very-long-chain (3R)-3-hydroxyacyl-CoA <=> Very-long-chain trans-2,3-dehydroacyl-CoA + H2O (R10827, EC 4.2.1.134). Catalysed by very-long-chain (3R)-3-hydroxyacyl-CoA dehydratase: 103948952, 103954176.
* Very-long-chain trans-2,3-dehydroacyl-CoA => Long-chain acyl-CoA. Very-long-chain acyl-CoA + NADP+ <=> Very-long-chain trans-2,3-dehydroacyl-CoA + NADPH + H+ (R10828, EC 1.3.1.93). Catalysed by very-long-chain enoyl-CoA reductase: 103935366.
* Long-chain acyl-CoA => Long-chain fatty acid. Long-chain acyl-CoA + H2O <=> Long-chain fatty acid + CoA (R09450, EC 3.1.2.2). Catalysed by acyl-coenzyme A thioesterase 1/2/4: 103932518, 103932519.

## Modules complete in this genome
* Fatty acid elongation in endoplasmic reticulum (M00415)
